Riboflavin biosynthesis in Chryseobacterium salivictor

Class: Cofactor biosynthesis. Proteins placed by automatic annotation (unreviewed entries).

Sub-pathway: 2-hydroxy-3-oxobutyl phosphate from D-ribulose 5-phosphate
Step 1 of 1: 3,4-dihydroxy-2-butanone-4-phosphate synthase (EC 4.1.99.12). Genes: ribBA (NBC122_01497, A0A4P6ZFQ0)
  D-ribulose 5-phosphate = (2S)-2-hydroxy-3-oxobutyl phosphate + formate + H(+) [RHEA:18457]

Sub-pathway: 5-amino-6-(D-ribitylamino)uracil from GTP
Step 1 of 4: GTP cyclohydrolase II (EC 3.5.4.25). Genes: ribA (NBC122_00666, A0A4P6ZDP0)
  GTP + 4 H2O = 2,5-diamino-6-hydroxy-4-(5-phosphoribosylamino)-pyrimidine + formate + 2 phosphate + 3 H(+) [RHEA:23704]
Step 2 of 4: diaminohydroxyphosphoribosylaminopyrimidine deaminase (EC 3.5.4.26); 5-amino-6-(5-phosphoribosylamino)uracil reductase (EC 1.1.1.193). Genes: ribD (NBC122_00105, A0A4P6ZBX0)
  2,5-diamino-6-hydroxy-4-(5-phosphoribosylamino)-pyrimidine + H2O + H(+) = 5-amino-6-(5-phospho-D-ribosylamino)uracil + NH4(+) [RHEA:21868]
  5-amino-6-(5-phospho-D-ribitylamino)uracil + NADP(+) = 5-amino-6-(5-phospho-D-ribosylamino)uracil + NADPH + H(+) [RHEA:17845]

Sub-pathway: riboflavin from 2-hydroxy-3-oxobutyl phosphate and 5-amino-6-(D-ribitylamino)uracil
Step 1 of 2: 6,7-dimethyl-8-ribityllumazine synthase (EC 2.5.1.78). Genes: ribH (NBC122_01083, A0A4P6ZEC4)
  (2S)-2-hydroxy-3-oxobutyl phosphate + 5-amino-6-(D-ribitylamino)uracil = 6,7-dimethyl-8-(1-D-ribityl)lumazine + phosphate + 2 H2O + H(+) [RHEA:26152]
